Organism: Rattus norvegicus (translated from human by orthology)

Regulation collected from pathway and interaction resources:
A0A0G2JSI8 regulates transcription of [this gene product] [HTRIdb; PMID 20610535]

Target: A6JN89
Identifier: A6JN89